Organism: Mesorhizobium alhagi CCNWXJ12-2. Proteins placed by automatic annotation (unreviewed entries).

Sub-pathway: S-adenosyl-L-methionine from L-methionine
Step 1 of 1: methionine adenosyltransferase (EC 2.5.1.6). Genes: metK (MAXJ12_23047, H0HWP4)
  L-methionine + ATP + H2O = S-adenosyl-L-methionine + phosphate + diphosphate [RHEA:21080]

Not placed at a step:
Other members. Genes: MAXJ12_02156 (H0HJX6)

Pathway: S-adenosyl-L-methionine biosynthesis (amino-acid biosynthesis) in Mesorhizobium alhagi CCNWXJ12-2.
